A KEGG organism pathway
Organism: Sediminicoccus rosea (Prokaryotes > Bacteria > Alphaproteobacteria > Sediminicoccus)
The steps and any description are KEGG's general ones. This genome's genes are matched to them by orthology.

Reaction sequence 1
Step 1: UDP-glucose => UDP-glucuronate. UDP-glucose + H2O + 2 NAD+ <=> UDP-glucuronate + 2 NADH + 2 H+ (R00286, EC 1.1.1.22). Catalysed by UDPglucose 6-dehydrogenase: LHU95_00450.
Step 2: UDP-glucuronate <=> UDP-D-galacturonate (R01385, EC 5.1.3.6). Catalysed by UDP-glucuronate 4-epimerase: LHU95_10285.

Further reactions
- L-Gulonate <=> L-Gulono-1,4-lactone. L-Gulono-1,4-lactone + H2O <=> L-Gulonate (R02933, EC 3.1.1.17). Catalysed by gluconolactonase: LHU95_08310, LHU95_09950, LHU95_21060.
- D-Glucuronolactone <=> D-Glucarate. D-Glucuronolactone + NAD+ + 2 H2O <=> D-Glucarate + NADH + H+ (R02957, EC 1.2.1.3). Catalysed by aldehyde dehydrogenase (NAD+): LHU95_10375, LHU95_12930.
- 2,5-Dioxopentanoate <=> 2-Oxoglutarate. 2,5-Dioxopentanoate + NADP+ + H2O <=> 2-Oxoglutarate + NADPH + H+ (R00264, EC 1.2.1.3). Catalysed by aldehyde dehydrogenase (NAD+): LHU95_10375, LHU95_12930.
- D-Galacturonate => D-Galactaro-1,5-lactone. D-Galacturonate + NAD+ <=> D-Galactaro-1,5-lactone + NADH + H+ (R10841, EC 1.1.1.203). Catalysed by uronate dehydrogenase: LHU95_18085.
- D-Galactaro-1,4-lactone <=> 5-Dehydro-4-deoxy-D-glucarate (R10847, EC 5.5.1.27). Catalysed by D-galactarolactone cycloisomerase: LHU95_06515.

Compounds on the reference map, across all species
Pyruvate; 2-Oxoglutarate; UDP-glucose; Ascorbate; GDP-mannose; myo-Inositol; UDP-glucuronate; D-Glucuronate; D-Arabinose; D-Xylulose 5-phosphate; L-Arabinose; D-Galacturonate; 2,5-Dioxopentanoate; L-Arabinonate; D-Tagaturonate; UDP-D-galacturonate; 3-Dehydro-L-gulonate; D-Arabinono-1,4-lactone; 5-Dehydro-4-deoxy-D-glucarate; 2-Dehydro-3-deoxy-L-arabinonate; L-Gulonate; D-Glucarate; D-Arabinonate; D-Galactarate; L-Gulono-1,4-lactone; Monodehydroascorbate; L-Ribulose 5-phosphate; L-Arabinono-1,4-lactone; L-Galactono-1,4-lactone; 2-Hydroxy-3-oxopropanoate; Threonate; L-Galactose; GDP-L-galactose; D-Glucuronolactone; beta-D-Glucuronoside; 3-Dehydro-L-threonate; L-xylo-Hexulonolactone; L-Xylulose 5-phosphate; 2-Dehydro-3-deoxy-D-xylonate; 2-Dehydro-3-deoxy-D-glucarate; 1-Phospho-alpha-D-galacturonate; (4R,5S)-4,5,6-Trihydroxy-2,3-dioxohexanoate; D-Glucuronate 1-phosphate; L-Xylonate; L-Lyxonate; Dehydroascorbate; Dehydro-D-arabinono-1,4-lactone; 3-Dehydro-L-gulonate 6-phosphate; L-Gulose; L-Gulose 1-phosphate; GDP-L-gulose; beta-L-Galactose 1-phosphate; L-Galactonate; L-Ascorbate 6-phosphate; D-Galactaro-1,5-lactone; D-Galactaro-1,4-lactone; L-Galactono-1,5-lactone

The pathway described above: Ascorbate and aldarate metabolism - Sediminicoccus rosea
KEGG pathway srf00053
Class: Metabolism > Carbohydrate metabolism

Modules complete in this genome
- UDP-GlcA/GalA biosynthesis, UDP-Glc => UDP-GlcA => UDP-GalA (M00999)

Related pathways
- Citrate cycle (TCA cycle); Pentose and glucuronate interconversions; Fructose and mannose metabolism; Amino sugar and nucleotide sugar metabolism; Glyoxylate and dicarboxylate metabolism
